One subsystem of Gut microbiome atlas model msp_0451, a genome-scale metabolic model of unclassified Ruminococcus (metagenomic species pangenome msp_0451): 39 reactions.
The model file names no subsystems; reactions are grouped by the subsystem or pathway that their identifiers have in BiGG, VMH, KEGG or MetaCyc, so a group may be only a fragment of its pathway.

1. 5-Aminolevulinate hydro-lyase(adding 5-aminolevulinate and, EC 4.2.1.24
   2 5-Aminolevulinate -> 2 H2O + H+ + Porphobilinogen  (cytosol)

2. Porphobilinogen ammonia-lyase (polymerizing), EC 2.5.1.61, 4.3.1.8
   H2O + 4 Porphobilinogen -> 4 NH3 + Hydroxymethylbilane  (cytosol)

3. Hydroxymethylbilane hydro-lyase(cyclizing), EC 4.2.1.75
   Hydroxymethylbilane <-> H2O + UroporphyrinogenIII  (cytosol)

4. S-Adenosyl-L-methionine:uroporphyrin-III C-methyltransferase, EC 2.1.1.107
   2 S-Adenosyl-L-methionine + UroporphyrinogenIII <-> 2 S-Adenosyl-homocysteine + 2 H+ + Precorrin 2  (cytosol)

5. S-Adenosyl-L-methionine:1-precorrin-6Y C5,15-methyltransferase, EC 2.1.1.132
   2 S-Adenosyl-L-methionine + Precorrin 6B <-> CO2 + 2 S-Adenosyl-homocysteine + 2 H+ + Precorrin 8  (cytosol)

6. S-Adenosyl-L-methionine:precorrin-3B C17-methyltransferase, EC 2.1.1.131
   S-Adenosyl-L-methionine + Precorrin 3B <-> S-Adenosyl-homocysteine + 2 H+ + Precorrin 4  (cytosol)

7. S-adenosyl-L-methionine:precorrin-4 C11 methyltransferase, EC 2.1.1.133
   S-Adenosyl-L-methionine + Precorrin 4 <-> S-Adenosyl-homocysteine + H+ + Precorrin 5  (cytosol)

8. precorrin-3B C17-methyltransferase, EC 2.1.1.131
   S-Adenosyl-L-methionine + Cobalt-precorrin 3 <-> S-Adenosyl-homocysteine + H+ + Cobalt-precorrin 4  (cytosol)

9. cobalt-precorrin-4 methyltransferase, EC 2.1.1.133
   S-Adenosyl-L-methionine + Cobalt-precorrin 4 <-> S-Adenosyl-homocysteine + Cobalt-precorrin 5  (cytosol)

10. rxn07587, EC 2.1.1.195
   S-Adenosyl-homocysteine + H+ + Cobalt-precorrin 6 -> S-Adenosyl-L-methionine + Cobalt-precorrin 5B  (cytosol)

11. coproporphyrinogen-III:S-adenosyl-L-methionine, EC 1.3.99.22
   2 S-Adenosyl-L-methionine + CoproporphyrinogenIII <-> 2 CO2 + 2 L-Methionine + ProtoporphyrinogenIX + 2 5'-Deoxyadenosine  (cytosol)

12. rxn07586, EC 3.7.1.12
   H+ + Acetaldehyde + Cobalt-precorrin 5B -> H2O + Cobalt-precorrin 5  (cytosol)

13. Precorrin 8X 11,12-methylmutase, EC 5.4.1.2
   H+ + Precorrin 8 <-> Hydrogenobyrinate  (cytosol)

14. rxn06887, EC 6.3.5.9
   2 H2O + 2 ATP + 2 L-Glutamine + Hydrogenobyrinate <-> 2 ADP + 2 Phosphate + 2 L-Glutamate + 2 H+ + Hydrogenobyrinate diamide  (cytosol)

15. adenosylcobyric acid synthase (glutamine-hydrolysing), EC 6.3.5.10
   4 H2O + 4 ATP + 4 L-Glutamine + Adenosyl cobyrinate diamide <-> 4 ADP + 4 Phosphate + 4 L-Glutamate + 4 H+ + Adenosylcobyric acid  (cytosol)

16. L-Glutamate:tRNA(Glu) ligase (AMP-forming), EC 6.1.1.17, 6.1.1.24
   ATP + L-Glutamate + H+ + tRNA-Glu -> PPi + AMP + L-Glutamyl-tRNA-Glu  (cytosol)

17. L-glutamate-semialdehyde: NADP+, EC 1.2.1.70
   NADPH + H+ + L-Glutamyl-tRNA-Glu <-> NADP + L-Glutamate1-semialdehyde + tRNA-Glu  (cytosol)

18. (S)-4-Amino-5-oxopentanoate 4,5-aminomutase, EC 5.4.3.8
   5-Aminolevulinate <-> L-Glutamate1-semialdehyde  (cytosol)

19. rxn06979, EC 6.3.1.-
   2 H2O + 2 ATP + 2 L-Glutamine + Cobyrinate <-> 2 ADP + 2 Phosphate + 2 L-Glutamate + 2 H+ + Cob(II)yrinate diamide  (cytosol)

20. adenosylcobyric acid:(R)-1-aminopropan-2-yl phosphate ligase, EC 6.3.1.10
   ATP + (R)-1-Aminopropan-2-yl phosphate + Adenosylcobyric acid <-> ADP + Phosphate + 2 H+ + Adenosyl cobinamide phosphate  (cytosol)

21. Adenosyl cobinamide kinase, EC 2.7.1.156
   ADP + H+ + Adenosyl cobinamide phosphate -> ATP + Adenosyl cobinamide  (cytosol)

22. ATP:cobinamide Cobeta-adenosyltransferase, EC 2.5.1.17
   Triphosphate + Adenosyl cobinamide -> ATP + Cobinamide  (cytosol)

23. adenosylcobyric acid:(R)-1-aminopropan-2-ol ligase (ADP-forming), EC 6.3.1.10
   ADP + Phosphate + H+ + Adenosyl cobinamide -> ATP + 1-Aminopropan-2-ol + Adenosylcobyric acid  (cytosol)

24. Adenosyl cobinamide phosphate guanyltransferase, EC 2.7.7.62
   GTP + H+ + Adenosyl cobinamide phosphate <-> PPi + Adenosylcobinamide-GDP  (cytosol)

25. Adenosylcobalamin 5'-phosphate synthase, EC 2.7.8.26
   alpha-Ribazole + Adenosylcobinamide-GDP <-> GMP + Calomide  (cytosol)

26. cob(I)alamin adenosyltransferase, EC 2.5.1.17
   ATP + Cbl <-> Calomide + Triphosphate  (cytosol)

27. ATP:cob(I)yrinic acid-a,c-diamide Cobeta-adenosyltransferase, EC 2.5.1.17
   Triphosphate + Adenosyl cobyrinate diamide -> ATP + Cob(I)yrinate diamide  (cytosol)

28. rxn04413, EC 2.7.1.156
   GDP + H+ + Adenosyl cobinamide phosphate -> GTP + Adenosyl cobinamide  (cytosol)

29. S-Adenosyl-L-methionine:uroporphyrin-III C-methyltransferase, EC 4.99.1.4
   2 H+ + Siroheme -> Sirohydrochlorin + Fe2+  (cytosol)

30. S-Adenosyl-L-methionine:uroporphyrin-III C-methyltransferase, EC 1.3.1.76, 2.1.1.107
   NADH + H+ + Sirohydrochlorin -> NAD + Precorrin 2  (cytosol)

31. Protoporphyrin ferro-lyase, EC 4.99.1.1
   Protoporphyrin + Fe2+ -> Heme + 2 H+  (cytosol)

32. Coproporphyrinogen:oxygen oxidoreductase(decarboxylating), EC 1.3.3.3
   O2 + 2 H+ + CoproporphyrinogenIII -> 2 H2O + 2 CO2 + ProtoporphyrinogenIX  (cytosol)

33. Nicotinate-nucleotide:dimethylbenzimidazole, EC 2.4.2.21
   Nicotinate ribonucleotide + Dimethylbenzimidazole <-> H+ + Niacin + alpha-Ribazole 5'-phosphate  (cytosol)

34. alpha-ribazole 5-phosphate phosphatase, EC 3.1.3.73
   H2O + alpha-Ribazole 5'-phosphate -> Phosphate + H+ + alpha-Ribazole  (cytosol)

35. precorrin-6Y:NADP+ oxidoreductase, EC 1.3.1.54
   NADP + Precorrin 6B <-> NADPH + H+ + Precorrin 6A  (cytosol)

36. sirohydrochlorin cobalt-lyase, EC 4.99.1.3
   Cobalt-precorrin 2 -> 2 H+ + Co2+ + Sirohydrochlorin  (cytosol)

37. precorrin-6A reductase, EC 1.3.1.54
   NADPH + H+ + Cobalt-precorrin 6 <-> NADP + Cobalt-precorrin 6B  (cytosol)

38. precorrin-8X methylmutase, EC 5.4.1.2
   Cobalt-precorrin 8 <-> Cobyrinate  (cytosol)

39. L-threonine-O-3-phosphate carboxy-lyase, EC 4.1.1.81
   H+ + L-Threonine phosphate -> CO2 + (R)-1-Aminopropan-2-yl phosphate  (cytosol)

Subsystem: Porphyrin and chlorophyll metabolism